AGORA2 Streptococcus parasanguinis ERR2221175: Vitamin B6 metabolism
Organism: Streptococcus parasanguinis ERR2221175
3 reactions and 2 genes.

1. 4-Hydroxy-L-threonine synthase, EC 4.2.3.1
   H2O + O-Phospho-4-hydroxy-L-threonine -> 4-Hydroxy-L-threonine + phosphate  (cytosol)
   Genes: ERR2221175.contigs.RAST.CDS.648

2. Erythrose 4-phosphate dehydrogenase, EC 1.2.1.72
   D-Erythrose 4-phosphate + H2O + NAD+ <-> 4-Phospho-D-erythronate + 2 H+ + NADH  (cytosol)
   Genes: ERR2221175.contigs.RAST.CDS.1894

3. Pyridoxine biosynthesis glutamine amidotransferase, EC 2.4.2.-
   Glyceraldehyde 3-phosphate + L-glutamine + D-ribulose 5-phosphate(2-) -> L-glutamate + 3 H2O + H+ + phosphate + Pyridoxal 5-phosphate  (cytosol)

Genes: ERR2221175.contigs.RAST.CDS.648, ERR2221175.contigs.RAST.CDS.1894